Lysine metabolism in Pseudonocardia thermophila DSM 43832
Subsystem of EMBL GEMs Pseudonocardia thermophila DSM 43832, a genome-scale metabolic model of Pseudonocardia thermophila DSM 43832. It holds 6 reactions and 6 genes.
The model file names no subsystems; reactions are grouped by the subsystem or pathway that their identifiers have in BiGG, VMH, KEGG or MetaCyc, so a group may be only a fragment of its pathway.

- L-Lysine + O2 => CO2 + H+ + H2O + 5-Aminopentanamide in the cytosol. Lysine oxygenase (EC 1.13.12.2), no gene assigned.
- H2O + 5-Aminopentanamide => 5-Aminopentanoate + Ammonia in the cytosol. APENTAMAH (EC 3.5.1.30), encoded by WP_073455295.1.
- 2-Oxoglutarate + 5-Aminopentanoate <=> L-Glutamate + 5-Oxopentanoate in the cytosol. 5-aminopentanoate:2-oxoglutarate aminotransferase (EC 2.6.1.48), encoded by WP_073458370.1.
- H2O + Nicotinamide adenine dinucleotide + 5-Oxopentanoate => 2 H+ + Nicotinamide adenine dinucleotide - reduced + Glutarate in the cytosol. Glutarate-semialdehyde:NAD+ oxidoreductase (EC 1.2.1.20), encoded by WP_073454933.1 or WP_073459475.1.
- ATP + Coenzyme A + Glutarate => ADP + Phosphate + Glutaryl-CoA in the cytosol. Glutaryl-CoA synthetase (EC 6.2.1.6), encoded by WP_084755163.1.
- Flavin adenine dinucleotide oxidized + H+ + Glutaryl-CoA => Crotonoyl-CoA + CO2 + Flavin adenine dinucleotide reduced in the cytosol. Glutaryl-CoA dehydrogenase (citosol) (EC 1.3.99.7), encoded by WP_073456590.1.